# Amino acid metabolism > degradation > branched-chain amino acid > branched-chain alpha-keto acid dehydrogenase complex > lipoamide acyltransferase component E2

Organism: Erigeron canadensis
Source: MapMan bin assignment (PLAZA 5.0)

Genes assigned to this bin (1):
- ECA246G2476

Identifier: 4.2.7.2.2
Parent bin: Amino acid metabolism > degradation > branched-chain amino acid > branched-chain alpha-keto acid dehydrogenase complex
